Organism: Brachypodium distachyon
Source: PlantRegMap
Method: promoter motif matches that lie in conserved elements or pass the FunTFBS conservation filter

Targets with a functional binding site (FunTFBS) (10):
Bradi1g31780, Bradi1g57410, Bradi2g08420, Bradi2g17591, Bradi3g44271, Bradi3g51387, Bradi4g08094, Bradi4g29730, Bradi4g32140, Bradi5g18230

Targets with a motif in a conserved element (54):
Bradi1g16595 Bradi1g05762 Bradi1g03470 Bradi1g68330 Bradi1g21625 Bradi2g13095 Bradi4g02065 Bradi2g49870 Bradi4g41250 Bradi2g47260 Bradi1g71280 Bradi2g04700 Bradi1g47140 Bradi2g45080 Bradi2g51075 Bradi4g16595 Bradi1g12955 Bradi2g08500 Bradi2g37980 Bradi2g20970 Bradi1g39224 Bradi2g12423 Bradi2g40558 Bradi2g15565 Bradi2g13100
Bradi4g05860 Bradi1g56540 Bradi4g44650 Bradi2g37805 Bradi5g05657 Bradi1g05346 Bradi3g41656 Bradi2g22862 Bradi2g56806 Bradi3g35855 Bradi2g55926 Bradi1g04840 Bradi2g07293 Bradi2g34540 Bradi2g04670 Bradi3g38910 Bradi4g02060 Bradi5g05681 Bradi3g00245 Bradi5g23852 Bradi2g20971 Bradi5g09530 Bradi2g56802 Bradi1g73806 Bradi1g75930
Bradi3g00340 Bradi1g57155 Bradi1g66090 Bradi1g39202

Regulon: Bradi2g05760 targets
